L-alanine degradation via transaminase pathway in Irena cyanogastra

Class: Amino-acid degradation. Proteins placed by automatic annotation (unreviewed entries).

Sub-pathway: pyruvate from L-alanine
Step 1 of 1: alanine transaminase (EC 2.6.1.2). Genes: Gpt2 (IRECYA_R08354, A0A7K9R7A6)
  L-alanine + 2-oxoglutarate = pyruvate + L-glutamate [RHEA:19453]
